A KEGG organism pathway
Organism: Pollicipes pollicipes (gooseneck barnacle) (Eukaryotes > Animals > other Arthropods > Crustaceans)
Derived from the reference map by orthology, which does not show that the pathway is active here.

[Interactions and regulation (reference wiring, genes placed by orthology)]
  Key: -> activation, -| inhibition, => induced expression, =| repressed expression, --- binding, -+- dissociation, ..> indirect effect, -/- lost interaction, ... state change.
  Rab5/RabX1 --- Pi3K59F/119102932 [PIK3C3]
  the complex of btv group (btv, Dlic, 119093518 [DYNC1H], 119093778 [DYNC1H], 119098582 [DYNC1I], 119098583 [DYNC1I], 119113199 [DYNC1I]) + Rab7 --- the complex of 119105667 [TUBA] group (119105667 [TUBA], 119106137 [TUBA], 119107097 [TUBA], 119107175 [TUBA], 119107409 [TUBA], 119098483 [TUBA], 119098494 [TUBA], 119098498 [TUBA], 119098544 [TUBA], 119107814 [TUBA], 119107816 [TUBA], 119108852 [TUBA], 119091950 [TUBA], 119110992 [TUBA], 119101474 [TUBA], 119102545 [TUBA], 119111815 [TUBA]) + 119105666 [TUBB] group (119105666 [TUBB], 119105668 [TUBB], 119105671 [TUBB], 119105719 [TUBB], 119106179 [TUBB], 119106489 [TUBB], 119107142 [TUBB], 119098584 [TUBB], 119108681 [TUBB], 119099385 [TUBB], 119099387 [TUBB], 119099388 [TUBB], 119105358 [TUBB])
  119105667 [TUBA] group --- 119105666 [TUBB] group

[Genes]
  119098746: LOW QUALITY PROTEIN: syntaxin-7-like [K13813]
  119113851: actin, clone 403 [K05692]
  119114250: actin, clone 403 [K05692]
  119101380: actin-85C-like [K05692]
  119113764: actin, clone 403 [K05692]
  Syx18 (119101218): syntaxin-18-like isoform X1 [K08492]
  119101857: syntaxin-18-like [K08492]
  119095554: vesicle-trafficking protein SEC22b-B-like [K08517]
  119095569: vesicle-trafficking protein SEC22b-B-like [K08517]
  Rab5 (119114903): ras-related protein Rab-5B-like [K07888]
  RabX1 (119095179): ras-related protein Rab5A-like [K07889]
  119102932: phosphatidylinositol 3-kinase catalytic subunit type 3-like [K00914; EC 2.7.1.137]
  Pi3K59F (119102934): phosphatidylinositol 3-kinase catalytic subunit type 3-like [K00914; EC 2.7.1.137]
  119094974: hepatocyte growth factor-regulated tyrosine kinase substrate-like [K12182]
  Hrs (119094981): hepatocyte growth factor-regulated tyrosine kinase substrate-like [K12182]
  119106660: LOW QUALITY PROTEIN: V-type proton ATPase catalytic subunit A-like [K02145; EC 7.1.2.2]
  119089475: V-type H+-transporting ATPase subunit B [K02147]
  119111902: V-type H+-transporting ATPase subunit B [K02147]
  119112035: V-type H+-transporting ATPase subunit C [K02148]
  119112734: V-type H+-transporting ATPase subunit C [K02148]
  119093706: V-type H+-transporting ATPase subunit D [K02149]
  119093601: V-type H+-transporting ATPase subunit E [K02150]
  119093780: V-type H+-transporting ATPase subunit E [K02150]
  Vha14-1 (119101583): V-type H+-transporting ATPase subunit F [K02151]
  Vha13 (119101638): V-type H+-transporting ATPase subunit G [K02152]
  119103580: V-type H+-transporting ATPase subunit G [K02152]
  119104117: V-type H+-transporting ATPase subunit e [K02153]
  119098508: V-type H+-transporting ATPase subunit a [K02154]
  119113134: V-type H+-transporting ATPase subunit a [K02154]
  119113135: V-type H+-transporting ATPase subunit a [K02154]
  VhaAC39-1 (119096862): V-type H+-transporting ATPase subunit d [K02146]
  119100709: V-type H+-transporting ATPase subunit H [K02144]
  VhaSFD (119103279): V-type H+-transporting ATPase subunit H [K02144]
  119107563: V-type H+-transporting ATPase 16kDa proteolipid subunit [K02155]
  119092631: V-type H+-transporting ATPase 16kDa proteolipid subunit [K02155]
  119092637: V-type H+-transporting ATPase 16kDa proteolipid subunit [K02155]
  119092668: V-type H+-transporting ATPase 16kDa proteolipid subunit [K02155]
  VhaPPA1-1 (119112021): V-type H+-transporting ATPase 21kDa proteolipid subunit [K03661]
  119112913: V-type H+-transporting ATPase S1 subunit [K03662]
  119112986: V-type H+-transporting ATPase S1 subunit [K03662]
  Rab7 (119112252): ras-related protein Rab-7a-like [K07897; EC 3.6.5.2]
  119093518: LOW QUALITY PROTEIN: dynein heavy chain, cytoplasmic-like [K10413]
  119093778: LOW QUALITY PROTEIN: dynein heavy chain, cytoplasmic-like [K10413]
  btv (119112528): cytoplasmic dynein 2 heavy chain 1-like [K10414]
  119098582: cytoplasmic dynein 1 intermediate chain-like [K10415]
  119098583: LOW QUALITY PROTEIN: cytoplasmic dynein 1 intermediate chain-like [K10415]
  119113199: cytoplasmic dynein 1 intermediate chain-like [K10415]
  Dlic (119105876): cytoplasmic dynein 1 light intermediate chain 1-like [K10416]
  119105667: tubulin alpha-2\/alpha-4 chain-like [K07374]
  119106137: tubulin alpha-2\/alpha-4 chain-like [K07374]
  119107097: tubulin alpha-3 chain-like [K07374]
  119107175: tubulin alpha-1D chain-like [K07374]
  119107409: tubulin alpha-1 chain-like [K07374]
  119098483: tubulin alpha-1 chain-like [K07374]
  119098494: tubulin alpha-1 chain-like [K07374]
  119098498: tubulin alpha-3 chain-like isoform X1 [K07374]
  119098544: tubulin alpha-1 chain-like [K07374]
  119107814: tubulin alpha-1C chain-like [K07374]
  119107816: tubulin alpha-1C chain-like [K07374]
  119108852: tubulin alpha chain-like [K07374]
  119091950: tubulin alpha-1C chain-like [K07374]
  119110992: tubulin alpha-1D chain-like [K07374]
  119101474: tubulin alpha-1 chain-like [K07374]
  119102545: tubulin alpha-3 chain [K07374]
  119111815: tubulin alpha chain-like [K07374]
  119105666: tubulin beta-4B chain-like [K07375]
  119105668: tubulin beta-4B chain-like [K07375]
  119105671: tubulin beta chain-like [K07375]
  119105719: tubulin beta-4B chain-like [K07375]
  119106179: tubulin beta-4B chain-like [K07375]
  119106489: tubulin beta chain-like [K07375]
  119107142: tubulin beta-4B chain [K07375]
  119098584: tubulin beta-4B chain-like [K07375]
  119108681: tubulin beta-4B chain [K07375]
  119099385: tubulin beta chain-like [K07375]
  119099387: tubulin beta chain-like [K07375]
  119099388: tubulin beta-1 chain [K07375]
  119105358: tubulin beta chain-like [K07375]
  119109452: lysosome-associated membrane glycoprotein 1-like [K06528]
  fab1 (119100983): 1-phosphatidylinositol 3-phosphate 5-kinase-like [K00921; EC 2.7.1.150]
  119097788: uncharacterized protein LOC119097788 [K10089]
  119097801: cation-dependent mannose-6-phosphate receptor-like [K10089]
  119104156: cation-dependent mannose-6-phosphate receptor-like [K10089]
  119099496: nitric oxide synthase-like protein [K13240; EC 1.14.13.39]
  119089294: procathepsin L-like [K01365; EC 3.4.22.15]
  119105813: procathepsin L-like [K01365; EC 3.4.22.15]
  119096613: LOW QUALITY PROTEIN: digestive cysteine proteinase 2-like [K01365; EC 3.4.22.15]
  119089657: procathepsin L-like [K01365; EC 3.4.22.15]
  119090593: procathepsin L-like [K01365; EC 3.4.22.15]
  119109731: procathepsin L-like [K01365; EC 3.4.22.15]
  119109767: procathepsin L-like [K01365; EC 3.4.22.15]
  119091183: LOW QUALITY PROTEIN: digestive cysteine proteinase 2-like [K01365; EC 3.4.22.15]
  119100575: procathepsin L-like [K01365; EC 3.4.22.15]
  119100594: procathepsin L-like [K01365; EC 3.4.22.15]
  119101069: procathepsin L-like [K01365; EC 3.4.22.15]
  119101269: procathepsin L-like [K01365; EC 3.4.22.15]
  119110901: digestive cysteine proteinase 2-like [K01365; EC 3.4.22.15]
  119093291: procathepsin L-like [K01365; EC 3.4.22.15]
  119093361: procathepsin L-like [K01365; EC 3.4.22.15]
  119093406: procathepsin L-like [K01365; EC 3.4.22.15]
  119103063: procathepsin L-like [K01365; EC 3.4.22.15]
  119112143: procathepsin L-like [K01365; EC 3.4.22.15]
  119112146: procathepsin L-like [K01365; EC 3.4.22.15]
  119112154: procathepsin L-like [K01365; EC 3.4.22.15]
  119112171: procathepsin L-like [K01365; EC 3.4.22.15]
  119112181: procathepsin L-like [K01365; EC 3.4.22.15]
  119112201: procathepsin L-like [K01365; EC 3.4.22.15]
  119112481: procathepsin L-like [K01365; EC 3.4.22.15]
  119093926: procathepsin L-like [K01365; EC 3.4.22.15]
  119103684: procathepsin L-like [K01365; EC 3.4.22.15]
  119098720: protein transport protein Sec61 subunit alpha [K10956]
  119092915: protein transport protein Sec61 subunit alpha-like [K10956]
  119106251: protein transport protein Sec61 subunit beta-like [K09481]
  119106443: protein transport protein Sec61 subunit beta-like [K09481]
  119106444: protein transport protein Sec61 subunit beta-like [K09481]
  119109157: LOW QUALITY PROTEIN: calreticulin-like [K08057]
  119109160: calreticulin-like [K08057]
  119107491: calnexin-like [K08054]
  119099730: uncharacterized protein LOC119099730 [K10067]
  119093348: uncharacterized protein LOC119093348 [K10067]
  119096436: integrin alpha pat-2-like [K06487]
  119096235: integrin beta-PS-like isoform X1 [K05719]
  119096353: integrin beta-PS-like isoform X1 [K05719]
  119096700: integrin beta pat-3-like [K05719]
  119106191: uncharacterized protein LOC119106191 [K05719]
  119109900: integrin beta-PS-like [K05719]
  119109901: integrin beta-PS-like [K05719]
  119109902: integrin beta-PS-like [K05719]
  119101004: cartilage oligomeric matrix protein-like [K04659]
  119102440: cartilage oligomeric matrix protein-like isoform X1 [K04659]
  119102562: LOW QUALITY PROTEIN: cartilage oligomeric matrix protein-like [K04659]
  119104868: toll-like receptor 2 type-2 [K10159]
  119098294: macrophage mannose receptor 1-like [K06560]
  119098296: C-type mannose receptor 2-like [K06560]
  119098701: macrophage mannose receptor 1-like [K06560]
  119108947: macrophage mannose receptor 1-like isoform X1 [K06560]
  119091767: protein croquemort-like [K13885]
  119110285: ras-related C3 botulinum toxin substrate 1-like isoform X1 [K04392]
  119110287: ras-related C3 botulinum toxin substrate 1-like [K04392]
  119113787: ras-related C3 botulinum toxin substrate 2 isoform X1 [K04392]
  119095453: ras-related C3 botulinum toxin substrate 1 isoform X1 [K04392]

[Compounds on the reference map, across all species]
1-Phosphatidyl-1D-myo-inositol 3-phosphate

The pathway described above: Phagosome - Pollicipes pollicipes (gooseneck barnacle)
KEGG pathway ppoi04145
Class: Cellular Processes > Transport and catabolism

Phagocytosis is the process of taking in relatively large particles by a cell, and is a central mechanism in the tissue remodeling, inflammation, and defense against infectious agents. A phagosome is formed when the specific receptors on the phagocyte surface recognize ligands on the particle surface. After formation, nascent phagosomes progressively acquire digestive characteristics. This maturation of phagosomes involves regulated interaction with the other membrane organelles, including recycling endosomes, late endosomes and lysosomes. The fusion of phagosomes and lysosomes releases toxic products that kill most bacteria and degrade them into fragments. However, some bacteria have strategies to escape the bactericidal mechanisms associated with phagocytosis and survive within host phagocytes.

[Related pathways]
  Lysosome; Endocytosis
